Biosynthesis of various plant secondary metabolites - Breoghania sp. L-A4
KEGG pathway brn00999
Organism: Breoghania sp. L-A4 (Prokaryotes > Bacteria > Alphaproteobacteria > Breoghania)
Derived from the reference map by orthology, which does not show that the pathway is active here.
Class: Metabolism > Biosynthesis of other secondary metabolites

Reactions
* L-Methionine => S-Adenosyl-L-methionine. Orthophosphate + Diphosphate + S-Adenosyl-L-methionine <=> ATP + L-Methionine + H2O (R00177, EC 2.5.1.6). Catalysed by S-adenosylmethionine synthetase: D1F64_01660.
* 3-Dehydroshikimate => 3,5-Dehydroshikimate. 3-Dehydroshikimate + NADP+ <=> 3,5-Dehydroshikimate + NADPH + H+ (R12885, EC 1.1.1.25). Catalysed by shikimate dehydrogenase: D1F64_00515, D1F64_18030.
